Predicted complex AGTR1-GPR180-TMEM11
Organism: Homo sapiens
Complex Portal accession: CPX-22234

Components:
- TMEM11 (Transmembrane protein 11, mitochondrial, UniProt P17152)
- AGTR1 (Type-1 angiotensin II receptor, UniProt P30556)
- GPR180 (Integral membrane protein GPR180, UniProt Q86V85)

hu.MAP: huMAP3_14013.1
Evidence: machine learning method evidence used in automatic assertion (ECO:0008004)